Ethanolamine degradation in Nocardia colli

Class: Amine and polyamine degradation. Proteins placed by automatic annotation (unreviewed entries).

Member: ethanolamine ammonia-lyase (EC 4.3.1.7). Genes: eutC (F3087_32530, A0A5N0E5L1), eutB (F3087_32525, A0A5N0E6Y4)
  ethanolamine = acetaldehyde + NH4(+) [RHEA:15313]
